One subsystem of AGORA2 Terrisporobacter glycolicus ERR2221120, a genome-scale metabolic model of Terrisporobacter glycolicus ERR2221120, version 2.01: 23 reactions and 10 genes.

- (R)-2,3-Dihydroxy-3-methylpentanoate + NADP+ <-> (R)-3-Hydroxy-3-methyl-2-oxopentanoate + H+ + NADPH in the cytosol. (R)-2,3-Dihydroxy-3-methylpentanoate:NADP+ oxidoreductase (EC 1.1.1.86), encoded by ERR2221120.contigs.RAST.CDS.1544.
- (S)-2-Aceto-2-hydroxybutanoate <-> (R)-3-Hydroxy-3-methyl-2-oxopentanoate in the cytosol. (S)-2-Aceto-2-hydroxybutanoate isomerase (EC 1.1.1.86, 5.4.99.3), encoded by ERR2221120.contigs.RAST.CDS.1544.
- 3-Carboxy-3-hydroxy-4-methylpentanoate + CoA + H+ <-> 3-methyl-2-oxobutanoate + Acetyl-CoA + H2O in the cytosol. 3-methyl-2-oxobutanoate synthase (EC 2.3.3.13, 4.1.3.12), encoded by ERR2221120.contigs.RAST.CDS.824.
- 2-Oxoglutarate + L-valine <-> 3-methyl-2-oxobutanoate + L-glutamate in the cytosol. Valine Transaminase (EC 2.6.1.42, 2.6.1.6), encoded by ERR2221120.contigs.RAST.CDS.3608.
- 2-Oxoglutarate + L-isoleucine <-> 3-methyl-2-oxopentanoate + L-glutamate in the cytosol. Isoleucine Transaminase (EC 2.6.1.42), encoded by ERR2221120.contigs.RAST.CDS.3608.
- 3-methyl-2-oxopentanoate + CoA + NAD+ -> 2-methylbutanoyl-CoA(4-) + CO2 + NADH in the cytosol. 2-oxoisovalerate dehydrogenase (acylating; 3-methyl-2-oxopentanoate) (EC 1.2.1.25), no gene assigned.
- 2 2-methylbutanoyl-CoA(4-) + O2 -> 2 2-methylcrotonoyl-CoA(4-) + 2 H2O in the cytosol. (S)-2-methylbutanoyl-CoA:oxygen 2,3-oxidoreductase (EC 1.3.8.1), encoded by ERR2221120.contigs.RAST.CDS.2097 or ERR2221120.contigs.RAST.CDS.1070.
- 2-Oxoglutarate + L-leucine <-> 4-methyl-2-oxopentanoate + L-glutamate in the cytosol. Leucine Transaminase (EC 2.6.1.42, 2.6.1.6, 2.6.1.67), encoded by ERR2221120.contigs.RAST.CDS.3608.
- 4-methyl-2-oxopentanoate + CoA + NAD+ <-> CO2 + Isovaleryl-CoA + NADH in the cytosol. 2-oxoisovalerate dehydrogenase (acylating; 4-methyl-2-oxopentaoate) (EC 1.2.1.25), no gene assigned.
- 2 isobutyryl-CoA(4-) + O2 -> 2 2-Methylprop-2-enoyl-CoA + 2 H2O in the cytosol. acyl-CoA dehydrogenase (Isobutiryl-CoA) (EC 1.3.8.1), encoded by ERR2221120.contigs.RAST.CDS.2097 or ERR2221120.contigs.RAST.CDS.1070.
- (R)-2,3-Dihydroxy-3-methylbutanoate -> 3-methyl-2-oxobutanoate + H2O in the cytosol. dihydroxy-acid dehydratase (2,3-dihydroxy-3-methylbutanoate) (EC 4.2.1.9), encoded by ERR2221120.contigs.RAST.CDS.1260 or ERR2221120.contigs.RAST.CDS.2826.
- (R)-2,3-Dihydroxy-3-methylpentanoate -> 3-methyl-2-oxopentanoate + H2O in the cytosol. Dihydroxy-acid dehydratase (2,3-dihydroxy-3-methylpentanoate) (EC 4.2.1.9), encoded by ERR2221120.contigs.RAST.CDS.2826 or ERR2221120.contigs.RAST.CDS.1260.
- 3-Carboxy-2-hydroxy-4-methylpentanoate + NAD+ <-> 3-Carboxy-4-methyl-2-oxopentanoate + H+ + NADH in the cytosol. 3-isopropylmalate dehydrogenase (EC 1.1.1.85), encoded by ERR2221120.contigs.RAST.CDS.3180.
- (R)-2,3-Dihydroxy-3-methylbutanoate + NADP+ <-> (S)-2-Acetolactate + H+ + NADPH in the cytosol. ketol-acid reductoisomerase (2,3-dihydroxy-3-methylbutanoate) (EC 1.1.1.86), encoded by ERR2221120.contigs.RAST.CDS.1544.
- (S)-2-Acetolactate + Thiamine diphosphate <-> Hydroxy ethyl Thiamin diphosphate + Pyruvate in the cytosol. 2-Acetolactate pyruvate-lyase (carboxylating) (EC 2.2.1.6), encoded by ERR2221120.contigs.RAST.CDS.1545 and unknown gene.
- 2-Oxobutanoate + Hydroxy ethyl Thiamin diphosphate <-> (S)-2-Aceto-2-hydroxybutanoate + Thiamine diphosphate in the cytosol. (S)-2-Aceto-2-hydroxybutanoate pyruvate-lyase (carboxylating) (EC 2.2.1.6), encoded by unknown gene and ERR2221120.contigs.RAST.CDS.1545.
- H+ + Pyruvate + Thiamine diphosphate -> CO2 + Hydroxy ethyl Thiamin diphosphate in the cytosol. pyruvatethiamin diphosphate acetaldehydetransferase (EC 2.2.1.6), encoded by unknown gene and ERR2221120.contigs.RAST.CDS.1545.
- (S)-2-Acetolactate <-> 2-Oxo-3-hydroxyisovalerate in the cytosol. (S)-2-Acetolactate isomerase (EC 5.4.99.3, 1.1.1.86), encoded by ERR2221120.contigs.RAST.CDS.1544.
- (R)-2,3-Dihydroxy-3-methylbutanoate + NADP+ <-> 2-Oxo-3-hydroxyisovalerate + H+ + NADPH in the cytosol. ketol-acid reductoisomerase (2,3-dihydroxy-3-methylbutanoate) (EC 1.1.1.86), encoded by ERR2221120.contigs.RAST.CDS.1544.
- 2 H2O + 3 L-leucine -> CO2 + 2 Isocaproate + Isovalerate, 3-Methylbutanoate + 3 Ammonium in the cytosol. Leucine oxidation by gut bacteria, no gene assigned.
- 2-methylacetoacetyl-CoA(4-) + CoA -> Acetyl-CoA + Propanoyl-CoA in the cytosol. 2-Methylacetyl-CoA thiolase (EC 2.3.1.16), encoded by ERR2221120.contigs.RAST.CDS.3724.
- H+ + (S)-methylmalonyl-CoA(5-) -> CO2 + Propanoyl-CoA in the cytosol. Methylmalonyl Coenzyme A Decarboxylase (EC 4.1.1.9), no gene assigned.
- 4 H2O + 5 L-valine -> CO2 + H+ + 6 Isobutyrate, 2-Methylpropanoate + 5 Ammonium in the cytosol. Valine oxidation by gut bacteria, no gene assigned.

Subsystem: Valine, leucine, and isoleucine metabolism